L-tryptophan biosynthesis in Roseateles toxinivorans

Class: Amino-acid biosynthesis. Proteins placed by automatic annotation (unreviewed entries).

Sub-pathway: L-tryptophan from chorismate
Step 1 of 5: anthranilate synthase (EC 4.1.3.27). Genes: trpE (DES47_10715, A0A4V6PV39)
  chorismate + L-glutamine = anthranilate + pyruvate + L-glutamate + H(+) [RHEA:21732]
Step 2 of 5: anthranilate phosphoribosyltransferase (EC 2.4.2.18). Genes: trpD (DES47_10712, A0A4R6QKI5)
  N-(5-phospho-beta-D-ribosyl)anthranilate + diphosphate = 5-phospho-alpha-D-ribose 1-diphosphate + anthranilate [RHEA:11768]
Step 3 of 5: phosphoribosylanthranilate isomerase (EC 5.3.1.24). Genes: trpF (DES47_1011107, A0A4R6QUB3)
  N-(5-phospho-beta-D-ribosyl)anthranilate = 1-(2-carboxyphenylamino)-1-deoxy-D-ribulose 5-phosphate [RHEA:21540]
Step 4 of 5: indole-3-glycerol-phosphate synthase (EC 4.1.1.48). Genes: trpC (DES47_10711, A0A4R6QH97)
  1-(2-carboxyphenylamino)-1-deoxy-D-ribulose 5-phosphate + H(+) = (1S,2R)-1-C-(indol-3-yl)glycerol 3-phosphate + CO2 + H2O [RHEA:23476]
Step 5 of 5: tryptophan synthase (EC 4.2.1.20). Genes: trpB (DES47_1011106, A0A4R6QTN0), trpA (DES47_1011105, A0A4R6QUV4)
  (1S,2R)-1-C-(indol-3-yl)glycerol 3-phosphate + L-serine = D-glyceraldehyde 3-phosphate + L-tryptophan + H2O [RHEA:10532]
